MapMan bin: Nutrient uptake > nitrogen assimilation > nitrate assimilation > nitrite reductase
Species: Triticum aestivum
Database: MapMan bin assignment (PLAZA 5.0)
Identifier: 25.1.3.2
Parent bin: Nutrient uptake > nitrogen assimilation > nitrate assimilation

Genes assigned to this bin (3):
- LOC100240699 (ferredoxin-nitrite reductase)
- LOC123138457 (ferredoxin--nitrite reductase, chloroplastic)
- LOC123145709 (ferredoxin--nitrite reductase, chloroplastic)
